# Nucleotide excision repair - Paramicrobacterium chengjingii
KEGG pathway mchn03420
Organism: Paramicrobacterium chengjingii (Prokaryotes > Bacteria > Actinomycetota > Paramicrobacterium)
Genes are placed on KEGG's reference pathway by orthology. The organism may not use every step.
Class: Genetic Information Processing > Replication and repair

## Genes
mfd (HCR76_05490): transcription-repair coupling factor [K03723; EC 5.6.2.4]
uvrA (HCR76_08045): excinuclease ABC subunit UvrA [K03701]
uvrB (HCR76_08080): excinuclease ABC subunit UvrB [K03702]
uvrC (HCR76_08040): excinuclease ABC subunit UvrC [K03703]
HCR76_03845: UvrD-helicase domain-containing protein [K03657; EC 5.6.2.4]
HCR76_06305: UvrD-helicase domain-containing protein [K03657; EC 5.6.2.4]
HCR76_06320: ATP-dependent helicase [K03657; EC 5.6.2.4]
polA (HCR76_08105): DNA polymerase I [K02335; EC 2.7.7.7]
ligA (HCR76_07300): NAD-dependent DNA ligase LigA [K01972; EC 6.5.1.2]
HCR76_10945: DEAD/DEAH box helicase [K10843; EC 5.6.2.4]
